formaldehyde oxidation II (glutathione-dependent)

Organism: Solanum melongena
Source: EggplantCyc enzyme list, placed on PMN pathways by enzyme name (computationally predicted pathway/genome database)

Reaction steps:
1. formaldehyde + glutathione => S-(hydroxymethyl)glutathione (EC 4.4.1.22; RXN-2961; spontaneous)
2. S-(hydroxymethyl)glutathione + NAD(P)+ => S-formylglutathione + NAD(P)H + H+ (EC 1.1.1.284; RXN-2962)
   enzyme: S-(hydroxymethyl)glutathione dehydrogenase, encoded by SME2.5_03781.1_G00002.1, SME2.5_09462.1_G00003.1
3. S-formylglutathione + H2O => H+ + formate + glutathione (EC 3.1.2.12; S-FORMYLGLUTATHIONE-HYDROLASE-RXN)
   enzyme: S-formylglutathione hydrolase, encoded by SME2.5_00237.1_G00017.1

Genes (3): SME2.5_03781.1_G00002.1, SME2.5_09462.1_G00003.1, SME2.5_00237.1_G00017.1

Identifier: PWY-1801
Synonyms: formaldehyde oxidation II (GSH-dependent)
Pathway class: Formaldehyde Oxidation
Evidence in the reference record: experimental

Summary (from the reference record of this pathway):
This pathway is required for the detoxification of formaldehyde and occurs in both bacteria and eukaryotes. Two enzymes involved in this pathway have been characterized in Arabidopsis thaliana: S-formylglutathione hydrolase [PMID 11888210] and glutathione-dependent formaldehyde dehydrogenase [PMID 8944774, 17087482].
